Organism: Lentibacillus cibarius. Proteins placed by automatic annotation (unreviewed entries).

Sub-pathway: 2-hydroxy-3-oxobutyl phosphate from D-ribulose 5-phosphate
Step 1 of 1: 3,4-dihydroxy-2-butanone-4-phosphate synthase (EC 4.1.99.12); GTP cyclohydrolase II (EC 3.5.4.25). Genes: ribBA (FH966_07740, A0A549YI86)
  D-ribulose 5-phosphate = (2S)-2-hydroxy-3-oxobutyl phosphate + formate + H(+) [RHEA:18457]
  GTP + 4 H2O = 2,5-diamino-6-hydroxy-4-(5-phosphoribosylamino)-pyrimidine + formate + 2 phosphate + 3 H(+) [RHEA:23704]

Sub-pathway: 5-amino-6-(D-ribitylamino)uracil from GTP
Step 2 of 4: diaminohydroxyphosphoribosylaminopyrimidine deaminase (EC 3.5.4.26); 5-amino-6-(5-phosphoribosylamino)uracil reductase (EC 1.1.1.193). Genes: ribD (FH966_07730, A0A549YMW2)
  2,5-diamino-6-hydroxy-4-(5-phosphoribosylamino)-pyrimidine + H2O + H(+) = 5-amino-6-(5-phospho-D-ribosylamino)uracil + NH4(+) [RHEA:21868]
  5-amino-6-(5-phospho-D-ribitylamino)uracil + NADP(+) = 5-amino-6-(5-phospho-D-ribosylamino)uracil + NADPH + H(+) [RHEA:17845]

Sub-pathway: riboflavin from 2-hydroxy-3-oxobutyl phosphate and 5-amino-6-(D-ribitylamino)uracil
Step 1 of 2: 6,7-dimethyl-8-ribityllumazine synthase (EC 2.5.1.78). Genes: ribH (FH966_07745, A0A549YI90)
  (2S)-2-hydroxy-3-oxobutyl phosphate + 5-amino-6-(D-ribitylamino)uracil = 6,7-dimethyl-8-(1-D-ribityl)lumazine + phosphate + 2 H2O + H(+) [RHEA:26152]

Pathway: riboflavin biosynthesis (cofactor biosynthesis) in Lentibacillus cibarius.
